A KEGG organism pathway
Organism: Stenotrophomonas acidaminiphila (Prokaryotes > Bacteria > other Gammaproteobacteria > Stenotrophomonas)
Genes are placed on KEGG's reference pathway by orthology. The organism may not use every step.

## Reaction sequence 1
1) D-Glucose 1-phosphate => dTDP-glucose. dTTP + D-Glucose 1-phosphate <=> Diphosphate + dTDP-glucose (R02328, EC 2.7.7.24). Catalysed by glucose-1-phosphate thymidylyltransferase: rmlA (AOT14_06380).
2) dTDP-glucose => dTDP-4-oxo-6-deoxy-D-glucose. dTDP-glucose <=> dTDP-4-oxo-6-deoxy-D-glucose + H2O (R06513, EC 4.2.1.46). Catalysed by dTDP-glucose 4,6-dehydratase: rfbB (AOT14_06370).
3) dTDP-4-oxo-6-deoxy-D-glucose <=> dTDP-4-dehydro-beta-L-rhamnose (R06514, EC 5.1.3.13). Catalysed by dTDP-4-dehydrorhamnose 3,5-epimerase: rmlC (AOT14_06390).
4) dTDP-4-dehydro-beta-L-rhamnose => dTDP-L-rhamnose. dTDP-L-rhamnose + NADP+ <=> dTDP-4-dehydro-beta-L-rhamnose + NADPH + H+ (R02777, EC 1.1.1.133). Catalysed by dTDP-4-dehydrorhamnose reductase: rfbD (AOT14_06400).

## Reaction sequence 2 (genes listed for only part of it)
1) UDP-N-acetyl-alpha-D-glucosamine => UDP-N-acetyl-2-amino-2-deoxy-D-glucuronate. UDP-N-acetyl-alpha-D-glucosamine + 2 NAD+ + H2O <=> UDP-N-acetyl-2-amino-2-deoxy-D-glucuronate + 2 NADH + 2 H+ (R00421, EC 1.1.1.136). Catalysed by UDP-N-acetyl-D-glucosamine/UDP-N-acetyl-D-galactosamine dehydrogenase: wbpO (AOT14_14410).
2) UDP-N-acetyl-2-amino-2-deoxy-D-glucuronate <=> UDP-N-acetyl-D-galactosaminuronic acid. Reaction R08706. No gene is listed for this step.
3) From the substrate of step 1: UDP-N-acetyl-alpha-D-glucosamine => UDP-N-acetyl-D-galactosamine. Reaction R00418. No gene is listed for this step.
4) UDP-N-acetyl-D-galactosamine => UDP-N-acetyl-D-galactosaminuronic acid. UDP-N-acetyl-D-galactosamine + 2 NAD+ + H2O <=> UDP-N-acetyl-D-galactosaminuronic acid + 2 NADH + 2 H+ (R06894, EC 1.1.1.-). Catalysed by UDP-N-acetyl-D-glucosamine/UDP-N-acetyl-D-galactosamine dehydrogenase: wbpO.

## Further reactions
  UDP-glucose => UDP-glucuronate. UDP-glucose + H2O + 2 NAD+ <=> UDP-glucuronate + 2 NADH + 2 H+ (R00286, EC 1.1.1.22). Catalysed by UDPglucose 6-dehydrogenase: AOT14_23110.
  dTDP-4-oxo-6-deoxy-D-glucose => dTDP-4-amino-4,6-dideoxy-D-galactose. dTDP-4-amino-4,6-dideoxy-D-galactose + 2-Oxoglutarate <=> dTDP-4-oxo-6-deoxy-D-glucose + L-Glutamate (R04438, EC 2.6.1.59). Catalysed by dTDP-4-amino-4,6-dideoxygalactose transaminase: vioA_1 (AOT14_06260).
  D-Mannose 1-phosphate <=> GDP-mannose. GTP + D-Mannose 1-phosphate <=> Diphosphate + GDP-mannose (R00885, EC 2.7.7.13). Catalysed by mannose-1-phosphate guanylyltransferase / mannose-6-phosphate isomerase: manA (AOT14_06410).
  D-Glucose 1-phosphate <=> UDP-glucose. UTP + D-Glucose 1-phosphate <=> Diphosphate + UDP-glucose (R00289, EC 2.7.7.9). Catalysed by UTP--glucose-1-phosphate uridylyltransferase: galU (AOT14_21770).
  N-Acetyl-alpha-D-glucosamine 1-phosphate => UDP-N-acetyl-alpha-D-glucosamine. UTP + N-Acetyl-alpha-D-glucosamine 1-phosphate <=> Diphosphate + UDP-N-acetyl-alpha-D-glucosamine (R00416, EC 2.7.7.23). Catalysed by bifunctional UDP-N-acetylglucosamine pyrophosphorylase / glucosamine-1-phosphate N-acetyltransferase: glmU (AOT14_03160).

## Other genes on the map
  galE (AOT14_27480): UDP-glucose 4-epimerase [K01784; EC 5.1.3.2]
  AOT14_36140: UDP-glucuronic acid epimerase [K08679; EC 5.1.3.6]

This pathway is O-Antigen nucleotide sugar biosynthesis - Stenotrophomonas acidaminiphila.
KEGG pathway sacz00541
Class: Metabolism > Glycan biosynthesis and metabolism

## Modules complete in this genome
  CMP-KDO biosynthesis, ribulose-5P => CMP-KDO (M00063)
  dTDP-L-Rha biosynthesis, Glc-1P => dTDP-L-Rha (M00793)
